UMP biosynthesis via de novo pathway in Hippocampus comes

Class: Pyrimidine metabolism. Proteins placed by automatic annotation (unreviewed entries).

Sub-pathway: (S)-dihydroorotate from bicarbonate
Step 2 of 3: aspartate carbamoyltransferase (EC 2.1.3.2); carbamoyl-phosphate synthase (glutamine-hydrolyzing) (EC 6.3.5.5); carbamoyl-phosphate synthase (ammonia) (EC 6.3.4.16). Genes: ENSHCOG00000013151.1 (A0A3Q2Y125)
  carbamoyl phosphate + L-aspartate = N-carbamoyl-L-aspartate + phosphate + H(+) [RHEA:20013]
  hydrogencarbonate + L-glutamine + 2 ATP + H2O = carbamoyl phosphate + L-glutamate + 2 ADP + phosphate + 2 H(+) [RHEA:18633]
  hydrogencarbonate + NH4(+) + 2 ATP = carbamoyl phosphate + 2 ADP + phosphate + 2 H(+) [RHEA:18029]

Sub-pathway: orotate from (S)-dihydroorotate (quinone route)
Step 1 of 1: dihydroorotate dehydrogenase (quinone) (EC 1.3.5.2). Genes: ENSHCOG00000004903.1 (A0A3Q2XTG7)
  (S)-dihydroorotate + a quinone = orotate + a quinol [RHEA:30187]

Sub-pathway: UMP from orotate
Step 2 of 2: orotidine-5'-phosphate decarboxylase (EC 4.1.1.23); orotate phosphoribosyltransferase (EC 2.4.2.10). Genes: ENSHCOG00000018602.1 (A0A3Q3DLD2)
  orotidine 5'-phosphate + H(+) = UMP + CO2 [RHEA:11596]
  orotidine 5'-phosphate + diphosphate = orotate + 5-phospho-alpha-D-ribose 1-diphosphate [RHEA:10380]
